# Cellular respiration > oxidative phosphorylation > ATP synthase complex > assembly > chaperone (ATP11)

Organism: Selaginella moellendorffii
Source: MapMan bin assignment (PLAZA 5.0)

Genes assigned to this bin (1):
- SMO196G0025

Identifier: 2.4.6.3.2
Parent bin: Cellular respiration > oxidative phosphorylation > ATP synthase complex > assembly
